Organism: Anthoceros agrestis
Source: MapMan bin assignment (PLAZA 5.0)

Genes assigned to this bin (1):
- AagrBONN_evm.TU.Sc2ySwM_368.1444

MapMan bin: Photosynthesis > photophosphorylation > chlororespiration > NADH dehydrogenase-like (NDH) complex > assembly and maintenance > ndhA-specific mRNA splicing factor
Identifier: 1.1.8.1.6.1
Parent bin: Photosynthesis > photophosphorylation > chlororespiration > NADH dehydrogenase-like (NDH) complex > assembly and maintenance
